Pathway: D-Amino acid metabolism - Acinetobacter chenhuanii
KEGG pathway achu00470
Organism: Acinetobacter chenhuanii (Prokaryotes > Bacteria > other Gammaproteobacteria > Acinetobacter)
Derived from the reference map by orthology, which does not show that the pathway is active here.
Only part of this genome's gene assignments is listed here.
Class: Metabolism > Metabolism of other amino acids

Reactions
  L-Alanine <=> D-Alanine (R00401, EC 5.1.1.1). Catalysed by alanine racemase: alr (ABLB96_03250), alr (ABLB96_09110).
  D-Glutamate => UDP-N-acetylmuramoyl-L-alanyl-D-glutamate. ATP + UDP-N-acetylmuramoyl-L-alanine + D-Glutamate <=> ADP + Orthophosphate + UDP-N-acetylmuramoyl-L-alanyl-D-glutamate (R02783, EC 6.3.2.9). Catalysed by UDP-N-acetylmuramoylalanine--D-glutamate ligase: murD (ABLB96_03900).
  L-Glutamate <=> D-Glutamate (R00260, EC 5.1.1.3). Catalysed by glutamate racemase: murI (ABLB96_02220), murI (ABLB96_04595).
  LL-2,6-Diaminoheptanedioate <=> meso-2,6-Diaminoheptanedioate (R02735, EC 5.1.1.7). Catalysed by diaminopimelate epimerase: dapF (ABLB96_16490).
